MapMan bin: Amino acid metabolism > biosynthesis > pyruvate family > pyruvate-derived amino acids > valine/leucine/isoleucine aminotransferase
Species: Magnolia biondii
Database: MapMan bin assignment (PLAZA 5.0)
Identifier: 4.1.3.2.4
Parent bin: Amino acid metabolism > biosynthesis > pyruvate family > pyruvate-derived amino acids

Genes assigned to this bin (1):
- MBI16_g09809_MAGBIO
